Organism: Xenorhabdus beddingii. Proteins placed by automatic annotation (unreviewed entries).

Other members. Genes: arnT (Xbed_01243, A0A1Y2SR44)

Pathway: 4-amino-4-deoxy-beta-L-arabinose-lipid A biosynthesis (lipopolysaccharide metabolism) in Xenorhabdus beddingii.
